# ENSCJAG00000013469
Organism: Callithrix jacchus

Receptors in cell-cell communication lists:
1. KLRK1: listed by ConnectomeDB2025; inferred from the human pair; PMID 11239445